Path2Models BMID000000141739: Primary bile acid biosynthesis
Organism: Coprinopsis cinerea (strain Okayama-7 / 130 / ATCC MYA-4618 / FGSC 9003)
4 reactions and 2 genes.
The model assigns no subsystems; reactions are grouped by the KEGG pathway of their KEGG reaction, so a group may be only a fragment of its pathway. Arrows are two-way because the pipeline did not curate directions.

reaction | equation | compartment | EC | gene rule | PMID
3alpha,7alpha-dihydroxy-5beta-cholestanoyl-CoA 25-epimerase | (25R)-3alpha,7alpha-dihydroxy-5beta-cholestan-26-oyl-CoA(4-) ⇌ (25S)-3α,7α-dihydroxy-5β-cholestanoyl-CoA | intracellular | 5.1.99.4 | CC1G_06407 | -
3alpha,7alpha,12alpha-trihydroxy-5beta-cholestan-26-oyl-CoA 25-epimerase | (25R)-3alpha,7alpha,12alpha-trihydroxy-5beta-cholestan-26-oyl-CoA(4-) ⇌ (25S)-3α,7α,12α-trihydroxy-5β-cholestanoyl-CoA | intracellular | 5.1.99.4 | CC1G_06407 | -
3alpha,7alpha,12alpha-trihydroxy-5beta-cholanoyl-CoA:propanoyl-CoA C-acyltransferase | CoA + 3alpha,7alpha,12alpha-trihydroxy-24-oxo-5beta-cholestan-26-oyl-CoA(4-) ⇌ choloyl-CoA + propionyl-CoA(4-) | intracellular | 2.3.1.154, 2.3.1.16, 2.3.1.176 | CC1G_13192 | -
Propanoyl-CoA:acetyl-CoA C-acyltransferase | CoA + 3α,7α-dihydroxy-24-oxo-5β-cholestanoyl CoA ⇌ chenodeoxycholoyl-CoA + propionyl-CoA(4-) | intracellular | 2.3.1.154, 2.3.1.176 | CC1G_13192 | -